# Base excision repair - Pampinifervens florentissimum
KEGG pathway pflo03410
Organism: Pampinifervens florentissimum (Prokaryotes > Bacteria > Aquificota > Pampinifervens)
Derived from the reference map by orthology, which does not show that the pathway is active here.
Only part of this genome's gene assignments is listed here.
Class: Genetic Information Processing > Replication and repair

## Genes
  recJ (G3M65_07435): single-stranded-DNA-specific exonuclease [K07462; EC 3.1.-.-]
  nth (G3M65_06585): endonuclease III [K10773; EC 3.2.2.-, 4.2.99.18]
